L-cysteine biosynthesis in Jatropha curcas

Class: Amino-acid biosynthesis. Proteins placed by automatic annotation (unreviewed entries).

Sub-pathway: L-cysteine from L-serine
Step 1 of 2: serine O-acetyltransferase (EC 2.3.1.30). Genes: JCGZ_07305 (A0A067KPM3)
  L-serine + acetyl-CoA = O-acetyl-L-serine + CoA [RHEA:24560]

Not placed at a step:
Other members. Genes: JCGZ_01015 (A0A067KWD1), JCGZ_22375 (A0A067L970)
